Organism: Chenopodium quinoa
Source: MapMan bin assignment (PLAZA 5.0)

Component CHLD (2):
- AUR62039844
- LOC110736268 (magnesium-chelatase subunit ChlD, chloroplastic-like)

Component CHLH (2):
AUR62024447, LOC110707283

Component CHLI (2):
AUR62031140, AUR62036545

Accessory component GUN4 (1):
AUR62015391

MapMan bin: Coenzyme metabolism > chlorophyll metabolism > chlorophyll biosynthesis > magnesium-chelatase complex
Identifier: 7.13.1.1
Parent bin: Coenzyme metabolism > chlorophyll metabolism > chlorophyll biosynthesis
Child terms with annotated genes: Coenzyme metabolism > chlorophyll metabolism > chlorophyll biosynthesis > magnesium-chelatase complex > component CHLD (2); Coenzyme metabolism > chlorophyll metabolism > chlorophyll biosynthesis > magnesium-chelatase complex > component CHLH (2); Coenzyme metabolism > chlorophyll metabolism > chlorophyll biosynthesis > magnesium-chelatase complex > component CHLI (2); Coenzyme metabolism > chlorophyll metabolism > chlorophyll biosynthesis > magnesium-chelatase complex > accessory component GUN4 (1)
